Ergosterol biosynthesis in Parasitella parasitica

Class: Steroid metabolism. Proteins placed by automatic annotation (unreviewed entries).

Other members. Genes: PARPA_06624.1 scaffold 22734 (A0A0B7NB70)
